# Pandoravirus pampulha Biwa

Carbohydrate-active enzymes of this genome, by CAZy family (locus or protein name [GenBank protein]).
Taxonomy ID: 2060491
Lineage: Viruses; unclassified viruses; unclassified DNA viruses; unclassified dsDNA viruses; Pandoravirus
Glycoside Hydrolases (GH) in 1 proteins; GlycosylTransferases (GT) in 1 proteins

GHnc (1): pbiw_0044 [BGB29470.1]
GT32 (1): pbiw_1273 [BGB30699.1]